A KEGG organism pathway
Organism: Thiocapsa sp. M50B4 (Prokaryotes > Bacteria > other Gammaproteobacteria > Thiocapsa)
Genes are placed on KEGG's reference pathway by orthology. The organism may not use every step.

Reaction sequence 1:
1) 2-Oxoglutarate + Enzyme N6-(lipoyl)lysine => [Dihydrolipoyllysine-residue succinyltransferase] S-succinyldihydrolipoyllysine. 2-Oxoglutarate + Thiamin diphosphate <=> 3-Carboxy-1-hydroxypropyl-ThPP + CO2 (R00621, EC 1.2.4.2). Catalysed by 2-oxoglutarate dehydrogenase E1 component: KFB96_23780. Then: 3-Carboxy-1-hydroxypropyl-ThPP + Enzyme N6-(lipoyl)lysine <=> [Dihydrolipoyllysine-residue succinyltransferase] S-succinyldihydrolipoyllysine + Thiamin diphosphate (R03316, EC 1.2.4.2). Catalysed by 2-oxoglutarate dehydrogenase E1 component: KFB96_23780. Alternatively: 2-Oxoglutarate + Enzyme N6-(lipoyl)lysine <=> [Dihydrolipoyllysine-residue succinyltransferase] S-succinyldihydrolipoyllysine + CO2 (R01700, EC 1.2.4.2). Catalysed by 2-oxoglutarate dehydrogenase E1 component: KFB96_23780.
2) [Dihydrolipoyllysine-residue succinyltransferase] S-succinyldihydrolipoyllysine <=> Succinyl-CoA + Enzyme N6-(dihydrolipoyl)lysine. Succinyl-CoA + Enzyme N6-(dihydrolipoyl)lysine <=> CoA + [Dihydrolipoyllysine-residue succinyltransferase] S-succinyldihydrolipoyllysine (R02570, EC 2.3.1.61). Catalysed by 2-oxoglutarate dehydrogenase E2 component (dihydrolipoamide succinyltransferase): odhB (KFB96_23775).
3) Enzyme N6-(dihydrolipoyl)lysine <=> Enzyme N6-(lipoyl)lysine. Enzyme N6-(dihydrolipoyl)lysine + NAD+ <=> Enzyme N6-(lipoyl)lysine + NADH + H+ (R07618, EC 1.8.1.4). Catalysed by dihydrolipoyl dehydrogenase: lpdA (KFB96_00925).
* Alternative to steps 1-2: 2-Oxoglutarate <=> Succinyl-CoA. 2 Reduced ferredoxin + Succinyl-CoA + CO2 + 2 H+ <=> 2 Oxidized ferredoxin + 2-Oxoglutarate + CoA (R01197, EC 1.2.7.11, 1.2.7.3). Catalysed by 2-oxoglutarate/2-oxoacid ferredoxin oxidoreductase subunit alpha: KFB96_21880; 2-oxoglutarate/2-oxoacid ferredoxin oxidoreductase subunit beta: KFB96_21885.
4) Succinyl-CoA <=> Succinate. ATP + Succinate + CoA <=> ADP + Orthophosphate + Succinyl-CoA (R00405, EC 6.2.1.5). Catalysed by succinyl-CoA synthetase alpha subunit: sucD (KFB96_12690); succinyl-CoA synthetase beta subunit: sucC (KFB96_12695).
5) Succinate <=> Fumarate. Quinone + Succinate <=> Hydroquinone + Fumarate (R02164, EC 1.3.5.1). Catalysed by succinate dehydrogenase flavoprotein subunit: sdhA (KFB96_09215), sdhA (KFB96_14915); succinate dehydrogenase iron-sulfur subunit: KFB96_09210, sdhB (KFB96_14910); succinate dehydrogenase cytochrome b subunit: sdhC (KFB96_09225), KFB96_14920; succinate dehydrogenase membrane anchor subunit: sdhD (KFB96_09220).
6) Fumarate <=> (S)-Malate. (S)-Malate <=> Fumarate + H2O (R01082, EC 4.2.1.2). Catalysed by fumarate hydratase, class I: KFB96_08405.
7) (S)-Malate => Oxaloacetate. (S)-Malate + NAD+ <=> Oxaloacetate + NADH + H+ (R00342, EC 1.1.1.37). Catalysed by malate dehydrogenase: mdh (KFB96_16635). Alternatively: (S)-Malate + Quinone <=> Oxaloacetate + Hydroquinone (R00361, EC 1.1.5.4). Catalysed by malate dehydrogenase (quinone): KFB96_16600.

Reaction sequence 2 (genes listed for only part of it):
1) Pyruvate + Thiamin diphosphate => 2-(alpha-Hydroxyethyl)thiamine diphosphate. Reaction R00014. No gene is listed for this step.
2) 2-(alpha-Hydroxyethyl)thiamine diphosphate + Enzyme N6-(lipoyl)lysine => [Dihydrolipoyllysine-residue acetyltransferase] S-acetyldihydrolipoyllysine + Thiamin diphosphate. Reaction R03270. No gene is listed for this step.
3) [Dihydrolipoyllysine-residue acetyltransferase] S-acetyldihydrolipoyllysine <=> Acetyl-CoA + Enzyme N6-(dihydrolipoyl)lysine. Acetyl-CoA + Enzyme N6-(dihydrolipoyl)lysine <=> CoA + [Dihydrolipoyllysine-residue acetyltransferase] S-acetyldihydrolipoyllysine (R02569, EC 2.3.1.12). Catalysed by pyruvate dehydrogenase E2 component (dihydrolipoyllysine-residue acetyltransferase): aceF (KFB96_00930).
* Alternative to steps 1-3: Pyruvate => Acetyl-CoA. Pyruvate + CoA + NAD+ <=> Acetyl-CoA + CO2 + NADH + H+ (R00209, EC 1.2.1.104). Catalysed by dihydrolipoyl dehydrogenase: lpdA; pyruvate dehydrogenase E2 component (dihydrolipoyllysine-residue acetyltransferase): aceF. Alternatively: 2 Reduced ferredoxin + Acetyl-CoA + CO2 + 2 H+ <=> 2 Oxidized ferredoxin + Pyruvate + CoA (R01196, EC 1.2.7.1, 1.2.7.11). Catalysed by 2-oxoglutarate/2-oxoacid ferredoxin oxidoreductase subunit alpha: KFB96_21880; 2-oxoglutarate/2-oxoacid ferredoxin oxidoreductase subunit beta: KFB96_21885; pyruvate-ferredoxin/flavodoxin oxidoreductase: KFB96_02485, nifJ (KFB96_04605). Alternatively: Pyruvate + CoA + Oxidized flavodoxin <=> Acetyl-CoA + CO2 + Reduced flavodoxin (R10866, EC 1.2.8.1). Catalysed by pyruvate-ferredoxin/flavodoxin oxidoreductase: KFB96_02485, nifJ.
4) Enzyme N6-(dihydrolipoyl)lysine <=> Enzyme N6-(lipoyl)lysine. Reaction R07618 (lpdA), as in step 3 of reaction sequence 1.

Reaction sequence 3 (genes listed for only part of it):
1) Acetyl-CoA + Oxaloacetate <=> Citrate. Citrate + CoA <=> Acetyl-CoA + H2O + Oxaloacetate (R00351, EC 2.3.3.1, 2.3.3.5). Catalysed by citrate synthase: KFB96_11515, KFB96_16640; 2-methylcitrate synthase: prpC (KFB96_19975).
2) Citrate <=> Isocitrate. Reaction R01325 then R01900 or R01324. No gene is listed for this step.
3) Isocitrate => 2-Oxoglutarate. Isocitrate + NADP+ <=> Oxalosuccinate + NADPH + H+ (R01899, EC 1.1.1.42). Catalysed by isocitrate dehydrogenase: icd (KFB96_11480). Then: Oxalosuccinate <=> 2-Oxoglutarate + CO2 (R00268, EC 1.1.1.42). Catalysed by isocitrate dehydrogenase: icd. Alternatively: Isocitrate + NADP+ <=> 2-Oxoglutarate + CO2 + NADPH + H+ (R00267, EC 1.1.1.42). Catalysed by isocitrate dehydrogenase: icd.
4) 2-Oxoglutarate + Enzyme N6-(lipoyl)lysine => [Dihydrolipoyllysine-residue succinyltransferase] S-succinyldihydrolipoyllysine. Reaction R00621 (KFB96_23780), as in step 1 of reaction sequence 1. Then: Reaction R03316 (KFB96_23780), as in step 1 of reaction sequence 1. Alternatively: Reaction R01700 (KFB96_23780), as in step 1 of reaction sequence 1.
5) [Dihydrolipoyllysine-residue succinyltransferase] S-succinyldihydrolipoyllysine <=> Succinyl-CoA + Enzyme N6-(dihydrolipoyl)lysine. Reaction R02570 (odhB), as in step 2 of reaction sequence 1.
6) Enzyme N6-(dihydrolipoyl)lysine <=> Enzyme N6-(lipoyl)lysine. Reaction R07618 (lpdA), as in step 3 of reaction sequence 1.
* Alternative to steps 4-5: 2-Oxoglutarate <=> Succinyl-CoA. Reaction R01197 (KFB96_21880, KFB96_21885), as in the alternative to steps 1-2 of reaction sequence 1.
7) Succinyl-CoA <=> Succinate. Reaction R00405 (sucD, sucC), as in step 4 of reaction sequence 1.
8) Succinate <=> Fumarate. Reaction R02164 (sdhA, KFB96_09210, sdhB, sdhC, KFB96_14920, sdhD), as in step 5 of reaction sequence 1.
9) Fumarate <=> (S)-Malate. Reaction R01082 (KFB96_08405), as in step 6 of reaction sequence 1.
10) (S)-Malate => Oxaloacetate. Reaction R00342 (mdh), as in step 7 of reaction sequence 1. Alternatively: Reaction R00361 (KFB96_16600), as in step 7 of reaction sequence 1.

Further reactions:
* Pyruvate => Oxaloacetate. ATP + Pyruvate + HCO3- <=> ADP + Orthophosphate + Oxaloacetate (R00344, EC 6.4.1.1). Catalysed by pyruvate carboxylase subunit A: KFB96_23175; pyruvate carboxylase subunit B: oadA (KFB96_23185).

Name of this pathway: Citrate cycle (TCA cycle) - Thiocapsa sp. M50B4
KEGG pathway thim00020
Class: Metabolism > Carbohydrate metabolism

Modules complete in this genome:
* Citrate cycle, second carbon oxidation, 2-oxoglutarate => oxaloacetate (M00011)
* Pyruvate oxidation, pyruvate => acetyl-CoA (M00307)
